Fatty acid biosynthesis in Scedosporium apiospermum

Class: Lipid metabolism. Proteins placed by automatic annotation (unreviewed entries).

Member: very-long-chain (3R)-3-hydroxyacyl-CoA dehydratase (EC 4.2.1.134). Genes: SAPIO_CDS5771 (A0A084G5D4)
  a very-long-chain (3R)-3-hydroxyacyl-CoA = a very-long-chain (2E)-enoyl-CoA + H2O [RHEA:45812]
Member: very-long-chain 3-oxoacyl-CoA reductase (EC 1.1.1.330). Genes: SAPIO_CDS8465 (A0A084FZP2)
  a very-long-chain (3R)-3-hydroxyacyl-CoA + NADP(+) = a very-long-chain 3-oxoacyl-CoA + NADPH + H(+) [RHEA:48680]
